Dioxin degradation - Thalassotalea psychrophila
KEGG pathway tpsy00621
Organism: Thalassotalea psychrophila (Prokaryotes > Bacteria > other Gammaproteobacteria > Thalassotalea)
Derived from the reference map by orthology, which does not show that the pathway is active here.
Only part of this genome's gene assignments is listed here.
Class: Metabolism > Xenobiotics biodegradation and metabolism

Reactions
2-Hydroxy-2,4-pentadienoate => 4-Hydroxy-2-oxopentanoate. 2-Hydroxy-2,4-pentadienoate + H2O <=> 4-Hydroxy-2-oxopentanoate (R02601, EC 4.2.1.80). Catalysed by 2-keto-4-pentenoate hydratase: RGQ13_14550.
4-Hydroxy-2-oxopentanoate => Pyruvate + Acetaldehyde. Acetaldehyde + Pyruvate <=> 4-Hydroxy-2-oxopentanoate (R00750, EC 4.1.3.39). Catalysed by 4-hydroxy 2-oxovalerate aldolase: dmpG (RGQ13_14540).
Acetaldehyde => Acetyl-CoA. Acetaldehyde + CoA + NAD+ <=> Acetyl-CoA + NADH + H+ (R00228, EC 1.2.1.10). Catalysed by acetaldehyde dehydrogenase: RGQ13_14545.
gamma-Oxalocrotonate => 2-Hydroxy-2,4-pentadienoate. gamma-Oxalocrotonate <=> 2-Hydroxy-2,4-pentadienoate + CO2 (R02602, EC 4.1.1.77). Catalysed by 2-oxo-3-hexenedioate decarboxylase: RGQ13_14535.
